S-adenosyl-L-methionine biosynthesis in Tropilaelaps mercedesae

Class: Amino-acid biosynthesis. Proteins placed by automatic annotation (unreviewed entries).

Sub-pathway: S-adenosyl-L-methionine from L-methionine
Step 1 of 1: methionine adenosyltransferase (EC 2.5.1.6). Genes: BIW11_03576 (A0A1V9XIU8), BIW11_07930 (A0A1V9XS64), BIW11_05102 (A0A1V9Y3R5)
  L-methionine + ATP + H2O = S-adenosyl-L-methionine + phosphate + diphosphate [RHEA:21080]
